Autophagy - yeast in Ogataea polymorpha
Subsystem of HOMOLOGY (hanpo-GEM), a genome-scale metabolic model of Ogataea polymorpha. It holds 16 reactions and 5 genes.

1. PI 3-P phosphatase (1-16:0, 2-16:1), cytoplasm, EC 3.1.3.-, 3.1.3.36, 3.1.3.64
   H2O + 1-phosphatidyl-1D-myo-inositol 3-phosphate (1-16:0, 2-16:1) → phosphate + 1-phosphatidyl-1D-myo-inositol (1-16:0, 2-16:1)  (cytoplasm)
   Genes: Hanpo2_94126 or Hanpo2_92152 or Hanpo2_92152
   Note: Included by getModelFromHomology

2. PI 3-P phosphatase (1-16:1, 2-16:1), cytoplasm, EC 3.1.3.-, 3.1.3.36, 3.1.3.64
   H2O + 1-phosphatidyl-1D-myo-inositol 3-phosphate (1-16:1, 2-16:1) → phosphate + 1-phosphatidyl-1D-myo-inositol (1-16:1, 2-16:1)  (cytoplasm)
   Genes: Hanpo2_94126 or Hanpo2_92152 or Hanpo2_92152
   Note: Included by getModelFromHomology

3. PI 3-P phosphatase (1-18:0, 2-16:1), cytoplasm, EC 3.1.3.-, 3.1.3.36, 3.1.3.64
   H2O + 1-phosphatidyl-1D-myo-inositol 3-phosphate (1-18:0, 2-16:1) → phosphate + 1-phosphatidyl-1D-myo-inositol (1-18:0, 2-16:1)  (cytoplasm)
   Genes: Hanpo2_94126 or Hanpo2_92152 or Hanpo2_92152
   Note: Included by getModelFromHomology

4. PI 3-P phosphatase (1-18:1, 2-16:1), cytoplasm, EC 3.1.3.-, 3.1.3.36, 3.1.3.64
   H2O + 1-phosphatidyl-1D-myo-inositol 3-phosphate (1-18:1, 2-16:1) → phosphate + 1-phosphatidyl-1D-myo-inositol (1-18:1, 2-16:1)  (cytoplasm)
   Genes: Hanpo2_94126 or Hanpo2_92152 or Hanpo2_92152
   Note: Included by getModelFromHomology

5. PI 3-P phosphatase (1-16:0, 2-18:1), cytoplasm, EC 3.1.3.-, 3.1.3.36, 3.1.3.64
   H2O + 1-phosphatidyl-1D-myo-inositol 3-phosphate (1-16:0, 2-18:1) → phosphate + 1-phosphatidyl-1D-myo-inositol (1-16:0, 2-18:1)  (cytoplasm)
   Genes: Hanpo2_94126 or Hanpo2_92152 or Hanpo2_92152
   Note: Included by getModelFromHomology

6. PI 3-P phosphatase (1-16:1, 2-18:1), cytoplasm, EC 3.1.3.-, 3.1.3.36, 3.1.3.64
   H2O + 1-phosphatidyl-1D-myo-inositol 3-phosphate (1-16:1, 2-18:1) → phosphate + 1-phosphatidyl-1D-myo-inositol (1-16:1, 2-18:1)  (cytoplasm)
   Genes: Hanpo2_94126 or Hanpo2_92152 or Hanpo2_92152
   Note: Included by getModelFromHomology

7. PI 3-P phosphatase (1-18:0, 2-18:1), cytoplasm, EC 3.1.3.-, 3.1.3.36, 3.1.3.64
   H2O + 1-phosphatidyl-1D-myo-inositol 3-phosphate (1-18:0, 2-18:1) → phosphate + 1-phosphatidyl-1D-myo-inositol (1-18:0, 2-18:1)  (cytoplasm)
   Genes: Hanpo2_94126 or Hanpo2_92152 or Hanpo2_92152
   Note: Included by getModelFromHomology

8. PI 3-P phosphatase (1-18:1, 2-18:1), cytoplasm, EC 3.1.3.-, 3.1.3.36, 3.1.3.64
   H2O + 1-phosphatidyl-1D-myo-inositol 3-phosphate (1-18:1, 2-18:1) → phosphate + 1-phosphatidyl-1D-myo-inositol (1-18:1, 2-18:1)  (cytoplasm)
   Genes: Hanpo2_94126 or Hanpo2_92152 or Hanpo2_92152
   Note: Included by getModelFromHomology

9. L-aspartate transport
   H+ [vacuole] + L-asparagine [vacuole] → H+ [cytoplasm] + L-asparagine [cytoplasm]
   Genes: Hanpo2_15962 or Hanpo2_43664
   Note: Included by getModelFromHomology

10. L-glutamine transport
   H+ [vacuole] + L-glutamine [vacuole] → H+ [cytoplasm] + L-glutamine [cytoplasm]
   Genes: Hanpo2_15962 or Hanpo2_43664
   Note: Included by getModelFromHomology

11. L-isoleucine transport
   L-isoleucine [vacuole] ⇌ L-isoleucine [cytoplasm]
   Genes: Hanpo2_76352
   Note: Included by getModelFromHomology

12. L-isoleucine transport
   H+ [vacuole] + L-isoleucine [vacuole] → H+ [cytoplasm] + L-isoleucine [cytoplasm]
   Genes: Hanpo2_15962 or Hanpo2_43664
   Note: Included by getModelFromHomology

13. L-leucine transport, vacuoluar
   L-leucine [vacuole] ⇌ L-leucine [cytoplasm]
   Genes: Hanpo2_76352
   Note: Included by getModelFromHomology

14. L-leucine transport, vacuoluar
   H+ [vacuole] + L-leucine [vacuole] → H+ [cytoplasm] + L-leucine [cytoplasm]
   Genes: Hanpo2_15962 or Hanpo2_43664
   Note: Included by getModelFromHomology

15. L-tyrosine transport
   L-tyrosine [vacuole] ⇌ L-tyrosine [cytoplasm]
   Genes: Hanpo2_76352
   Note: Included by getModelFromHomology

16. L-tyrosine transport
   H+ [vacuole] + L-tyrosine [vacuole] → H+ [cytoplasm] + L-tyrosine [cytoplasm]
   Genes: Hanpo2_15962 or Hanpo2_43664
   Note: Included by getModelFromHomology

Genes: Hanpo2_94126, Hanpo2_92152, Hanpo2_15962, Hanpo2_43664, Hanpo2_76352